A KEGG organism pathway
Organism: Sinocyclocheilus grahami (golden-line barbel) (Eukaryotes > Animals > Fishes > Cypriniformes)
Derived from the reference map by orthology, which does not show that the pathway is active here.

Reaction sequence 1
Step 1: D-Mannose => D-Mannose 6-phosphate. ATP + D-Mannose <=> ADP + D-Mannose 6-phosphate (R01326, EC 2.7.1.1). Catalysed by hexokinase: hkdc1 (107563038), 107563061, 107576813, hk2 (107599625), 107601780, 107601832.
Step 2: D-Mannose 6-phosphate <=> D-Mannose 1-phosphate (R01818, EC 5.4.2.8). Catalysed by phosphomannomutase: pmm1 (107563738), pmm1 (107572277), 107590721.
Step 3: D-Mannose 1-phosphate => GDP-mannose. GTP + D-Mannose 1-phosphate <=> Diphosphate + GDP-mannose (R00885, EC 2.7.7.13). Catalysed by mannose-1-phosphate guanylyltransferase: 107555420, gmppaa (107556449), 107566312, gmppb (107588415).

Reaction sequence 2
Step 1: GDP-mannose => GDP-4-dehydro-6-deoxy-D-mannose. GDP-mannose <=> GDP-4-dehydro-6-deoxy-D-mannose + H2O (R00888, EC 4.2.1.47). Catalysed by GDPmannose 4,6-dehydratase: gmds (107555774), 107556133.
Step 2: GDP-4-dehydro-6-deoxy-D-mannose => GDP-L-fucose. GDP-L-fucose + NADP+ <=> GDP-4-dehydro-6-deoxy-D-mannose + NADPH + H+ (R05692, EC 1.1.1.271). Catalysed by GDP-L-fucose synthase: 107559101, 107559102, tsta3 (107567026).

Further reactions
  D-Fructose 6-phosphate <=> D-Mannose 6-phosphate. D-Mannose 6-phosphate <=> D-Fructose 6-phosphate (R00772, EC 5.3.1.8). Catalysed by mannose-6-phosphate isomerase: mpi (107549577).
  D-Fructose => D-Fructose 6-phosphate. ATP + D-Fructose <=> ADP + D-Fructose 6-phosphate (R00760, EC 2.7.1.1). Catalysed by hexokinase: hkdc1, 107563061, 107576813, hk2, 107601780, 107601832.
  D-Fructose 6-phosphate => D-Fructose 1,6-bisphosphate. ATP + D-Fructose 6-phosphate <=> ADP + D-Fructose 1,6-bisphosphate (R00756, EC 2.7.1.11). Catalysed by 6-phosphofructokinase 1: 107557568, pfkma (107563631), 107564579, pfkla (107567717), pfkp (107569270), 107571503, 107572986, 107582696, pfkmb (107585122), 107588098.
  D-Fructose 1,6-bisphosphate => D-Fructose 6-phosphate. D-Fructose 1,6-bisphosphate + H2O <=> D-Fructose 6-phosphate + Orthophosphate (R00762, EC 3.1.3.11). Catalysed by fructose-1,6-bisphosphatase I: 107557612, fbp1a (107557613), 107558021, 107558028, 107596168, 107596723.
  D-Fructose 1,6-bisphosphate <=> D-Glyceraldehyde 3-phosphate. D-Fructose 1,6-bisphosphate <=> Glycerone phosphate + D-Glyceraldehyde 3-phosphate (R01068, EC 4.1.2.13). Catalysed by fructose-bisphosphate aldolase, class I: aldob (107557687), aldoab (107562009), 107581735, 107581922, aldoca (107582599), 107587231, 107588335.
  D-Glyceraldehyde 3-phosphate <=> Glycerone phosphate (R01015, EC 5.3.1.1). Catalysed by triosephosphate isomerase (TIM): tpi1b (107549487), 107549875, 107563024, 107598442.
  beta-D-Fructose 2,6-bisphosphate => D-Fructose 6-phosphate. beta-D-Fructose 2,6-bisphosphate + H2O <=> D-Fructose 6-phosphate + Orthophosphate (R00763, EC 3.1.3.46). Catalysed by 6-phosphofructo-2-kinase / fructose-2,6-biphosphatase 3: 107555830, pfkfb3 (107597020); fructose-2,6-bisphosphatase: 107572668, 107575207, 107579711, 107583984; 6-phosphofructo-2-kinase / fructose-2,6-biphosphatase 1: 107564646, 107568480, 107574688; 6-phosphofructo-2-kinase / fructose-2,6-biphosphatase 2: pfkfb2a (107550132), 107569430, pfkfb2b (107590165); 6-phosphofructo-2-kinase / fructose-2,6-biphosphatase 4: 107551799, pfkfb4a (107574463), pfkfb4b (107585116).
  D-Fructose => D-Fructose 1-phosphate. ATP + D-Fructose <=> ADP + D-Fructose 1-phosphate (R00866, EC 2.7.1.3). Catalysed by ketohexokinase: khk (107586608), 107589689.
  D-Fructose 1-phosphate <=> Glycerone phosphate + D-Glyceraldehyde (R02568, EC 4.1.2.13). Catalysed by fructose-bisphosphate aldolase, class I: aldob, aldoab, 107581735, 107581922, aldoca, 107587231, 107588335.
  D-Glyceraldehyde => D-Glyceraldehyde 3-phosphate. ATP + D-Glyceraldehyde <=> ADP + D-Glyceraldehyde 3-phosphate (R01059, EC 2.7.1.28). Catalysed by triose/dihydroxyacetone kinase / FAD-AMP lyase (cyclizing): tkfc (107595319).
  beta-D-Fructose 2,6-bisphosphate => beta-D-Fructose 6-phosphate. beta-D-Fructose 2,6-bisphosphate + H2O <=> beta-D-Fructose 6-phosphate + Orthophosphate (R02731, EC 3.1.3.46). Catalysed by 6-phosphofructo-2-kinase / fructose-2,6-biphosphatase 3: 107555830, pfkfb3; fructose-2,6-bisphosphatase: 107572668, 107575207, 107579711, 107583984.
  D-Sorbitol <=> D-Fructose. D-Sorbitol + NAD+ <=> D-Fructose + NADH + H+ (R00875, EC 1.1.1.14). Catalysed by L-iditol 2-dehydrogenase: 107585997, 107595113.
  D-Sorbitol <=> alpha-D-Glucose. D-Sorbitol + NADP+ <=> alpha-D-Glucose + NADPH + H+ (R01787, EC 1.1.1.21). Catalysed by aldehyde reductase: akr1b1.2 (107587162).
  L-Fucose => L-Fucose 1-phosphate. ATP + L-Fucose <=> ADP + L-Fucose 1-phosphate (R03161, EC 2.7.1.52). Catalysed by fucokinase: fcsk (107559996).
  L-Fucose 1-phosphate <=> GDP-L-fucose. GTP + L-Fucose 1-phosphate <=> Diphosphate + GDP-L-fucose (R01951, EC 2.7.7.30). Catalysed by fucose-1-phosphate guanylyltransferase: 107548491, 107585822.
  L-Fucose => L-Fucono-1,5-lactone. L-Fucose + NAD+ <=> L-Fucono-1,5-lactone + NADH + H+ (R08926, EC 1.1.1.122). Catalysed by D-threo-aldose 1-dehydrogenase: 107551148, 107561364.
  L-Fuconate => 2-Dehydro-3-deoxy-L-fuconate. L-Fuconate <=> 2-Dehydro-3-deoxy-L-fuconate + H2O (R03688, EC 4.2.1.68). Catalysed by L-fuconate dehydratase: enosf1 (107594485).
  alpha-L-Fucopyranose <=> beta-L-Fucopyranose (R10764, EC 5.1.3.29). Catalysed by L-fucose mutarotase: fuom (107552939), 107601808.

Name of this pathway: Fructose and mannose metabolism - Sinocyclocheilus grahami (golden-line barbel)
KEGG pathway sgh00051
Class: Metabolism > Carbohydrate metabolism

Modules complete in this genome
  GDP-L-Fuc biosynthesis, GDP-Man => GDP-L-Fuc (M01016)
  GDP-Man biosynthesis, Man => GDP-Man (M01015)
  GDP-Man biosynthesis, Fru-6P => GDP-Man (M01000)
